Pathway: Aldosterone-regulated sodium reabsorption - Myotis yumanensis (Yuma myotis)
KEGG pathway myum04960
Organism: Myotis yumanensis (Yuma myotis) (Eukaryotes > Animals > Mammals > Chiroptera)
Projected from a reference pathway through KEGG orthologs, so not all of it need apply to this organism.
Class: Organismal Systems > Excretory system

## Interactions and regulation (reference wiring, genes placed by orthology)
* Cortisol activates NR3C2.
* NR3C2 induces expression of SCNN1A/SCNN1B/SCNN1G, SGK1, KRAS, FXYD4 and ATP1A1 group (ATP1A1, ATP1A4, ATP1A3, ATP1B2, ATP1B1, ATP1B3, FXYD2, 138996038 [ATP1A]).
* SGK1 activates KCNJ1.
* SGK1 inhibits NEDD4L by phosphorylation.
* NEDD4L ubiquitinates SCNN1A/SCNN1B/SCNN1G.
* KRAS indirectly activates PIK3R3 group (PIK3R3, PIK3R1, PIK3R2, PIK3CD, PIK3CA, PIK3CB).
* PIK3R3 group activates Phosphatidylinositol-3,4,5-trisphosphate.
* Phosphatidylinositol-3,4,5-trisphosphate activates PDPK1.
* PDPK1 activates SGK1 by phosphorylation.
* Aldosterone activates NR3C2.
* SFN binds NEDD4L.
* 139017652 [INS]/139018550 [INS] activates INSR.
* INSR activates IRS1.
* IRS1 activates PIK3R3 group.
* IGF1 activates INSR.

## Genes
* HSD11B2 (138997088): corticosteroid 11-beta-dehydrogenase isozyme 2 [K00071; EC 1.1.1.-]
* PIK3CD (139002846): (RefSeq) phosphatidylinositol 4,5-bisphosphate 3-kinase catalytic subunit delta isoform isoform X1 [K00922; EC 2.7.1.153]
* PIK3CA (139004081): (RefSeq) phosphatidylinositol 4,5-bisphosphate 3-kinase catalytic subunit alpha isoform [K00922; EC 2.7.1.153]
* PIK3CB (139022390): (RefSeq) phosphatidylinositol 4,5-bisphosphate 3-kinase catalytic subunit beta isoform isoform X1 [K00922; EC 2.7.1.153]
* FXYD2 (139017549): sodium/potassium-transporting ATPase subunit gamma (FXYD domain-containing ion transport regulator 2) [K01538]
* ATP1A1 (138995867): sodium/potassium-transporting ATPase subunit alpha [K01539; EC 7.2.2.13]
* 138996038: sodium/potassium-transporting ATPase subunit alpha [K01539; EC 7.2.2.13]
* ATP1A4 (138996348): sodium/potassium-transporting ATPase subunit alpha [K01539; EC 7.2.2.13]
* ATP1A3 (138996712): sodium/potassium-transporting ATPase subunit alpha [K01539; EC 7.2.2.13]
* ATP1B2 (138994118): sodium/potassium-transporting ATPase subunit beta [K01540]
* ATP1B1 (138996013): sodium/potassium-transporting ATPase subunit beta [K01540]
* ATP1B3 (139022403): sodium/potassium-transporting ATPase subunit beta [K01540]
* PIK3R3 (139003233): (RefSeq) phosphatidylinositol 3-kinase regulatory subunit gamma [K02649]
* PIK3R1 (139008634): (RefSeq) phosphatidylinositol 3-kinase regulatory subunit alpha isoform X1 [K02649]
* PIK3R2 (139011132): (RefSeq) phosphatidylinositol 3-kinase regulatory subunit beta [K02649]
* PRKCA (138993756): (RefSeq) protein kinase C alpha type isoform X1 [K02677; EC 2.7.11.13]
* MAPK1 (138997965): mitogen-activated protein kinase 1/3 [K04371; EC 2.7.11.24]
* MAPK3 (139009286): mitogen-activated protein kinase 1/3 [K04371; EC 2.7.11.24]
* 139017652: insulin-like [K04526]
* 139018550: insulin-like [K04526]
* INSR (139011275): insulin receptor [K04527; EC 2.7.10.1]
* SCNN1A (139007411): amiloride-sensitive sodium channel subunit alpha [K04824]
* SCNN1B (139009388): amiloride-sensitive sodium channel subunit beta [K04825]
* SCNN1G (139009391): amiloride-sensitive sodium channel subunit gamma [K04827]
* KCNJ1 (138997837): potassium inwardly-rectifying channel subfamily J member 1 [K04995]
* IGF1 (139007459): insulin-like growth factor 1 [K05459]
* PDPK1 (139009153): (RefSeq) 3-phosphoinositide-dependent protein kinase 1 isoform X1 [K06276; EC 2.7.11.1]
* SFN (139003050): stratifin [K06644]
* KRAS (139007267): (RefSeq) GTPase KRas isoform X1 [K07827]
* NR3C2 (139010611): mineralocorticoid receptor [K08555]
* SGK1 (139012185): serum/glucocorticoid-regulated kinase 1 [K13302; EC 2.7.11.1]
* NEDD4L (139013903): (RefSeq) E3 ubiquitin-protein ligase NEDD4-like isoform X1 [K13305; EC 2.3.2.26]
* NHERF2 (139009180): sodium/hydrogen exchange regulatory cofactor NHE-RF2 [K13358]
* FXYD4 (139022088): FXYD domain containing ion transport regulator 4 [K13359]
* IRS1 (139015066): insulin receptor substrate 1 [K16172]
* PRKCB (139009377): classical protein kinase C beta type [K19662; EC 2.7.11.13]
* PRKCG (138999683): classical protein kinase C gamma type [K19663; EC 2.7.11.13]
